EMBL GEMs Algoriphagus marincola DSM 16067: Threonine and Lysine Metabolism
Organism: Algoriphagus marincola DSM 16067
12 reactions and 16 genes.
The model file names no subsystems; reactions are grouped by the subsystem or pathway that their identifiers have in BiGG, VMH, KEGG or MetaCyc, so a group may be only a fragment of its pathway.

1. Aspartate kinase, EC 2.7.2.4
   L-Aspartate + ATP <=> 4-Phospho-L-aspartate + ADP  (cytosol)
   Genes: WP_026946064.1 or WP_026947934.1

2. Aspartate-semialdehyde dehydrogenase, EC 1.2.1.11
   L-Aspartate 4-semialdehyde + NADP+ + Phosphate <=> 4-Phospho-L-aspartate + H+ + NADPH  (cytosol)
   Genes: WP_026947822.1

3. L-allo-threonine dehydrogenase, EC 1.1.1.381
   L-Allo-threonine + NADP+ <=> L-2-Amino-3-oxobutanoate + H+ + NADPH  (cytosol)
   Genes: WP_026947791.1

4. Homoserine dehydrogenase (NADPH), EC 1.1.1.3
   L-Homoserine + NADP+ <=> L-Aspartate 4-semialdehyde + H+ + NADPH  (cytosol)
   Genes: WP_026947934.1

5. Dihydrodipicolinate synthase
   L-Aspartate 4-semialdehyde + Pyruvate => 2,3-Dihydrodipicolinate + H+ + 2 H2O  (cytosol)
   Genes: WP_026947275.1 or WP_026947429.1

6. Dihydrodipicolinate reductase (NADPH), EC 1.3.1.26
   2,3-Dihydrodipicolinate + H+ + NADPH => NADP+ + 2,3,4,5-Tetrahydrodipicolinate  (cytosol)
   Genes: WP_026944911.1

7. Tetrahydrodipicolinate succinylase, EC 2.3.1.117
   H2O + Succinyl-CoA + 2,3,4,5-Tetrahydrodipicolinate => CoA + N-Succinyl-2-L-amino-6-oxoheptanedioate  (cytosol)
   Genes: WP_026945879.1 or WP_026946458.1 or WP_026948035.1

8. Succinyldiaminopimelate transaminase, EC 2.6.1.17
   2-Oxoglutarate + N-Succinyl-LL-2,6-diaminoheptanedioate <=> L-Glutamate + N-Succinyl-2-L-amino-6-oxoheptanedioate  (cytosol)
   Genes: WP_026945974.1

9. Succinyl-diaminopimelate desuccinylase, EC 3.5.1.18
   H2O + N-Succinyl-LL-2,6-diaminoheptanedioate => LL-2,6-Diaminoheptanedioate + Succinate  (cytosol)
   Genes: WP_026947654.1 or WP_026947723.1

10. Diaminopimelate epimerase, EC 5.1.1.7
   LL-2,6-Diaminoheptanedioate <=> Meso-2,6-Diaminoheptanedioate  (cytosol)
   Genes: WP_026946139.1

11. Diaminopimelate decarboxylase, EC 4.1.1.20
   Meso-2,6-Diaminoheptanedioate + H+ => CO2 + L-Lysine  (cytosol)
   Genes: WP_026946075.1

12. Threonine synthase, EC 4.2.3.1
   H2O + O-Phospho-L-homoserine => Phosphate + L-Threonine  (cytosol)
   Genes: WP_026947936.1

Genes: WP_026947822.1, WP_026946064.1, WP_026947934.1, WP_026947791.1, WP_026946075.1, WP_026946139.1, WP_026944911.1, WP_026947275.1, WP_026947429.1, WP_026947654.1, WP_026947723.1, WP_026945974.1, WP_026945879.1, WP_026946458.1, WP_026948035.1, WP_026947936.1